(R)-pantothenate biosynthesis in Neisseria gonorrhoeae NCCP11945

Class: Cofactor biosynthesis. Proteins placed by automatic annotation (unreviewed entries).

Sub-pathway: (R)-pantothenate from (R)-pantoate and beta-alanine
Step 1 of 1: pantoate--beta-alanine ligase (AMP-forming) (EC 6.3.2.1). Genes: panC (NGK_0607, B4RKE7)
  (R)-pantoate + beta-alanine + ATP = (R)-pantothenate + AMP + diphosphate + H(+) [RHEA:10912]
